Protein glycosylation in Salix brachista

Class: Protein modification. Proteins placed by automatic annotation (unreviewed entries).

Member: alpha-1,3-mannosyl-glycoprotein 2-beta-N-acetylglucosaminyltransferase (EC 2.4.1.101). Genes: DKX38_014814 (A0A5N5LGN5), DKX38_006630 (A0A5N5N4T8)
  N(4)-(alpha-D-Man-(1->3)-[alpha-D-Man-(1->3)-[alpha-D-Man-(1->6)]-alpha-D-Man-(1->6)]-beta-D-Man-(1->4)-beta-D-GlcNAc-(1->4)-beta-D-GlcNAc)-L-asparaginyl-[protein] (N-glucan mannose isomer 5A1,2) + UDP-N-acetyl-alpha-D-glucosamine = N(4)-{beta-D-GlcNAc-(1->2)-alpha-D-Man-(1->3)-[alpha-D-Man-(1->3)-[alpha-D-Man-(1->6)]-alpha-D-Man-(1->6)]-beta-D-Man-(1->4)-beta-D-GlcNAc-(1->4)-beta-D-GlcNAc}-L-asparaginyl-[protein] + UDP + H(+) [RHEA:11456]
Member: alpha-1,6-mannosyl-glycoprotein 2-beta-N-acetylglucosaminyltransferase (EC 2.4.1.143). Genes: DKX38_021579 (A0A5N5K8Q4)
  an N(4)-{beta-D-GlcNAc-(1->2)-alpha-D-Man-(1->3)-[alpha-D-Man-(1->6)]-beta-D-Man-(1->4)-beta-D-GlcNAc-(1->4)-beta-D-GlcNAc}-L-asparaginyl-[protein] + UDP-N-acetyl-alpha-D-glucosamine = N(4)-{beta-D-GlcNAc-(1->2)-alpha-D-Man-(1->3)-[beta-D-GlcNAc-(1->2)-alpha-D-Man-(1->6)]-beta-D-Man-(1->4)-beta-D-GlcNAc-(1->4)-beta-D-GlcNAc}-L-asparaginyl-[protein] + UDP + H(+) [RHEA:12941]
Member: UDP-N-acetylglucosamine--dolichyl-phosphate N-acetylglucosaminephosphotransferase (EC 2.7.8.15). Genes: DKX38_023724 (A0A5N5JQN8)
  a di-trans,poly-cis-dolichyl phosphate + UDP-N-acetyl-alpha-D-glucosamine = an N-acetyl-alpha-D-glucosaminyl-diphospho-di-trans,poly-cis-dolichol + UMP [RHEA:13289]
Member: dolichyl-phosphate beta-D-mannosyltransferase (EC 2.4.1.83). Genes: DKX38_001836 (A0A5N5NMR5)
  a di-trans,poly-cis-dolichyl phosphate + GDP-alpha-D-mannose = a di-trans,poly-cis-dolichyl beta-D-mannosyl phosphate + GDP [RHEA:21184]
Member: dolichyl-diphosphooligosaccharide--protein glycotransferase (EC 2.4.99.18). Genes: DKX38_028245 (A0A5N5J528), DKX38_021978 (A0A5N5JYI9), DKX38_018370 (A0A5N5KMX4)
  a di-trans,poly-cis-dolichyl diphosphooligosaccharide + L-asparaginyl-[protein] = N(4)-(oligosaccharide-(1->4)-N-acetyl-beta-D-glucosaminyl-(1->4)-N-acetyl-beta-D-glucosaminyl)-L-asparaginyl-[protein] + a di-trans,poly-cis-dolichyl diphosphate + H(+) [RHEA:22980]
Member: GDP-Man:Man1GlcNAc2-PP-dolichol alpha-1,3-mannosyltransferase (EC 2.4.1.132); GDP-Man:Man2GlcNAc2-PP-dolichol alpha-1,6-mannosyltransferase (EC 2.4.1.257). Genes: DKX38_017636 (A0A5N5KVZ8)
  a beta-D-Man-(1->4)-beta-D-GlcNAc-(1->4)-alpha-D-GlcNAc-diphospho-di-trans,poly-cis-dolichol + GDP-alpha-D-mannose = an alpha-D-Man-(1->3)-beta-D-Man-(1->4)-beta-D-GlcNAc-(1->4)-alpha-D-GlcNAc-diphospho-di-trans,poly-cis-dolichol + GDP + H(+) [RHEA:29515]
  an alpha-D-Man-(1->3)-beta-D-Man-(1->4)-beta-D-GlcNAc-(1->4)-alpha-D-GlcNAc-diphospho-di-trans,poly-cis-dolichol + GDP-alpha-D-mannose = an alpha-D-Man-(1->3)-[alpha-D-Man-(1->6)]-beta-D-Man-(1->4)-beta-D-GlcNAc-(1->4)-alpha-D-GlcNAc-diphospho-di-trans,poly-cis-dolichol + GDP + H(+) [RHEA:29519]
Member: GDP-Man:Man3GlcNAc2-PP-dolichol alpha-1,2-mannosyltransferase (EC 2.4.1.131). Genes: DKX38_022863 (A0A5N5K3Q2)
  an alpha-D-Man-(1->3)-[alpha-D-Man-(1->6)]-beta-D-Man-(1->4)-beta-D-GlcNAc-(1->4)-alpha-D-GlcNAc-diphospho-di-trans,poly-cis-dolichol + 2 GDP-alpha-D-mannose = an alpha-D-Man-(1->2)-alpha-D-Man-(1->2)-alpha-D-Man-(1->3)-[alpha-D-Man-(1->6)]-beta-D-Man-(1->4)-beta-D-GlcNAc-(1->4)-alpha-D-GlcNAc-diphospho-di-trans,poly-cis-dolichol + 2 GDP + 2 H(+) [RHEA:29523]
Other members. Genes: DKX38_029621 (A0A5N5J5D2), DKX38_028308 (A0A5N5J6F0), DKX38_029115 (A0A5N5JAL2), DKX38_029145 (A0A5N5JAN5), DKX38_029465 (A0A5N5JBI1), DKX38_027233 (A0A5N5JGS6), DKX38_024018 (A0A5N5JK95), DKX38_025707 (A0A5N5JPR5), DKX38_026148 (A0A5N5JRE7), DKX38_023276 (A0A5N5JWL5), DKX38_022643 (A0A5N5K358), DKX38_020738 (A0A5N5K620), DKX38_021474 (A0A5N5KDK5), DKX38_019602 (A0A5N5KGN8), DKX38_016773 (A0A5N5KTJ9), DKX38_017659 (A0A5N5KVV3), DKX38_017653 (A0A5N5KVX4), DKX38_018006 (A0A5N5KWZ1), DKX38_015089 (A0A5N5L697), DKX38_015950 (A0A5N5L6N6), DKX38_016061 (A0A5N5L7M3), DKX38_016489 (A0A5N5L9W0), DKX38_014481 (A0A5N5LFI3), DKX38_014302 (A0A5N5LFR0), DKX38_012251 (A0A5N5LN20), DKX38_011856 (A0A5N5M049), DKX38_011097 (A0A5N5M051), DKX38_008835 (A0A5N5M917), DKX38_009533 (A0A5N5MB82), DKX38_010445 (A0A5N5MD68), DKX38_010287 (A0A5N5MFS6), DKX38_010677 (A0A5N5MGU2), DKX38_008044 (A0A5N5MPQ0), DKX38_008488 (A0A5N5MR96), DKX38_008707 (A0A5N5MS78), DKX38_006062 (A0A5N5N0X3), DKX38_005363 (A0A5N5N2G1), DKX38_006345 (A0A5N5N318), DKX38_004313 (A0A5N5NAG1), DKX38_003790 (A0A5N5NBJ8), DKX38_001808 (A0A5N5NK96), DKX38_002042 (A0A5N5NM23), DKX38_002442 (A0A5N5NNA3), DKX38_003438 (A0A5N5NPX8), DKX38_003560 (A0A5N5NRS1), DKX38_001028 (A0A5N5P237)
